One subsystem of 1241978.5 (emmamglass/ProbioticsAndWomensHealth), a genome-scale metabolic model of Chryseobacterium bernardetii: 8 reactions and 19 genes.
The model file names no subsystems; reactions are grouped by the subsystem or pathway that their identifiers have in BiGG, VMH, KEGG or MetaCyc, so a group may be only a fragment of its pathway.
Gene identifiers with a prefix, such as cben:EG339_11135, appear to be sequence matches in KEGG and can belong to other species.

1. 4-Carboxymuconolactone carboxy-lyase, EC 4.1.1.44
   4-Carboxymuconolactone + H+ → CO2 + 3-oxoadipate-enol-lactone  (cytosol)
   Genes: cben:EG339_11135 or bcel:BcellWH2_02204 or frt:F7308_0288 or amq:AMETH_1373

2. 4-Carboxymethylbut-3-en-4-olide enol-lactonohydrolase, EC 3.1.1.24
   3-oxoadipate-enol-lactone + H2O ⇌ 3-Oxoadipate + H+  (cytosol)
   Genes: paee:R70331_27530 or gah:GAH_00654 or mbah:HYN46_01870 or psyt:DSAG12_01232 or mcub:MCBB_2147 or pall:UYA_06145 or mfi:DSM1535_1881

3. (S)-3-Hydroxybutanoyl-CoA:NADP+ oxidoreductase, EC 1.1.1.157
   NADPH + H+ + Acetoacetyl-CoA ⇌ NADP + (S)-3-Hydroxybutyryl-CoA  (cytosol)
   Genes: cben:EG339_08535 or cben:EG339_20505

4. Catechol:oxygen 2,3-oxidoreductase(decyclizing), EC 1.13.11.2
   O2 + Catechol → 2-Hydroxymuconic semialdehyde + H+  (cytosol)
   Genes: sdj:NCTC13534_00262

5. 2,3-dihydroxybenzenesulfonate 2,3-dioxygenase, EC 1.13.11.2
   3-Sulfocatechol + H2O + O2 → 2-Hydroxymuconate + 2 H+ + Sulfite  (cytosol)
   Genes: sdj:NCTC13534_00262

6. 2-Hydroxy-4-oxobutane-1,2,4-tricarboxylate 2,3-hydro-lyase, EC 4.2.1.83
   4-Carboxy-4-hydroxy-2-oxoadipate ⇌ 4-Oxalomesaconate + H2O  (cytosol)
   Genes: beo:BEH_09085

7. 3-hydroxypimeloyl-CoA:NAD+ oxidoreductase, EC 1.1.1.259
   3-Hydroxypimelyl-CoA + NAD ⇌ 3-Ketopimelyl-CoA + NADH + H+  (cytosol)
   Genes: cben:EG339_17250 or ngv:CDO52_07320

8. dicarboxylate 3oxoacyl-coa thiolase (c7:0), EC 2.3.1.-
   3-Ketopimelyl-CoA + CoA ⇌ Glutaryl-CoA + Acetyl-CoA  (cytosol)
   Genes: cben:EG339_17240 or cben:EG339_08555

Subsystem: Benzoate degradation